RNA processing > organelle machinery > pre-mRNA splicing > plastidial RNA splicing > splicing factor (CFM3)
Solanum lycopersicum, MapMan bin assignment (PLAZA 5.0)

Identifier: 16.11.4.1.3
Parent bin: RNA processing > organelle machinery > pre-mRNA splicing > plastidial RNA splicing

Genes assigned to this bin (1):
- LOC101244612 (CRM-domain containing factor CFM3A, chloroplastic/mitochondrial-like)
